Organism: Digitaria exilis
Source: MapMan bin assignment (PLAZA 5.0)

Genes assigned to this bin (2):
- Dexi4A01G0017080
- Dexi4B01G0016820

MapMan bin: Carbohydrate metabolism > sucrose metabolism > biosynthesis > cytosolic fructose-bisphosphate aldolase
Identifier: 3.1.2.2
Parent bin: Carbohydrate metabolism > sucrose metabolism > biosynthesis
